Molybdopterin biosynthesis in Parasynechococcus marenigrum WH 8102

Class: Cofactor biosynthesis. Proteins placed by automatic annotation (unreviewed entries).

Member: molybdopterin molybdotransferase (EC 2.10.1.1). Genes: moeA (SYNW2469, Q7U3G3)
  adenylyl-molybdopterin + molybdate = Mo-molybdopterin + AMP + H(+) [RHEA:35047]
Member: cyclic pyranopterin monophosphate synthase (EC 4.6.1.17). Genes: moaC (SYNW2468, Q7U3G4)
  (8S)-3',8-cyclo-7,8-dihydroguanosine 5'-triphosphate = cyclic pyranopterin phosphate + diphosphate [RHEA:49580]
Other members. Genes: moaB1 (SYNW2474, Q7U3F8)
